DNA damage response > nonhomologous end-joining (NHEJ) repair > Ku70-Ku80 helicase complex > component KU70
Physcomitrium patens, MapMan bin assignment (MapMan store resource 542)

Identifier: 14.4.1.1
Parent bin: DNA damage response > nonhomologous end-joining (NHEJ) repair > Ku70-Ku80 helicase complex

Genes assigned to this bin (1):
- pp3c18_7140v3.1
